AGORA2 Christensenella minuta DSM 22607: NAD metabolism
Organism: Christensenella minuta DSM 22607
13 reactions and 11 genes.

1. L-aspartate oxidase, EC 1.4.3.16
   L-aspartate + H2O + O2 => Hydrogen peroxide + Ammonium + Oxaloacetate  (cytosol)
   Genes: BBD37_RS05205

2. L-aspartate oxidase, EC 1.4.3.16
   L-aspartate + Fumarate => H+ + Iminoaspartate + Succinate  (cytosol)

3. L-aspartate oxidase, EC 1.4.3.16
   L-aspartate + O2 => Hydrogen peroxide + H+ + Iminoaspartate  (cytosol)
   Genes: BBD37_RS05205

4. NAD Kinase, EC 2.7.1.23
   ATP + NAD+ => ADP + H+ + NADP+  (cytosol)
   Genes: BBD37_RS03040

5. NAD kinase (dTTP), EC 2.7.1.23
   dTTP + NAD+ => dTDP + H+ + NADP+  (cytosol)
   Genes: BBD37_RS03040

6. Purine-Nucleoside Phosphorylase, EC 2.4.2.-, 2.4.2.1
   phosphate + N-Ribosylnicotinamide <=> H+ + Nicotinamide + alpha-D-Ribose 1-phosphate  (cytosol)
   Genes: BBD37_RS03020 or BBD37_RS08165

7. nicotinamidase, EC 3.5.1.19
   H2O + Nicotinamide => Nicotinate + Ammonium  (cytosol)
   Genes: BBD37_RS07660

8. NAPRTase, EC 2.4.2.11
   H+ + Nicotinate + 5-Phospho-alpha-D-ribose 1-diphosphate => Nicotinate D-ribonucleotide + Diphosphate  (cytosol)
   Genes: BBD37_RS01480

9. Nicotinate-Nucleotide Adenylyltransferase, EC 2.7.7.1, 2.7.7.18
   ATP + H+ + Nicotinate D-ribonucleotide => Deamino-NAD+ + Diphosphate  (cytosol)
   Genes: BBD37_RS08560

10. NAD synthase (nh3), EC 6.3.1.5, 6.3.5.1
   ATP + Deamino-NAD+ + Ammonium => AMP + H+ + NAD+ + Diphosphate  (cytosol)
   Genes: BBD37_RS08105

11. Nicotinate-nucleotide dimethylbenzimidazole phosphoribosyltransferase, EC 2.4.2.21
   5,6-Dimethylbenzimidazole + Nicotinate D-ribonucleotide => N1-(5-Phospho-alpha-D-ribosyl)-5,6-dimethylbenzimidazole + H+ + Nicotinate  (cytosol)
   Genes: BBD37_RS07985

12. nucleotide phosphatase, EC 2.4.2.1
   H+ + Nicotinate + alpha-D-Ribose 1-phosphate <=> Nicotinate D-ribonucleoside + phosphate  (cytosol)
   Genes: BBD37_RS03020 or BBD37_RS08165

13. Nicotinate D-Ribonucleotide Phosphohydrolase, EC 3.1.3.-, 3.1.3.5
   H2O + Nicotinate D-ribonucleotide => Nicotinate D-ribonucleoside + phosphate  (cytosol)
   Genes: BBD37_RS07960 or BBD37_RS10890

Genes: BBD37_RS05205, BBD37_RS03040, BBD37_RS08105, BBD37_RS01480, BBD37_RS07660, BBD37_RS08560, BBD37_RS07985, BBD37_RS03020, BBD37_RS08165, BBD37_RS07960, BBD37_RS10890